Organism: Magnolia biondii
Source: MapMan bin assignment (PLAZA 5.0)

Racemase or epimerase (1):
MBI12_g01751_MAGBIO

Cis-trans-isomerase (6):
MBI12_g47554_MAGBIO, MBI02_g34551_MAGBIO, MBI15_g31411_MAGBIO, MBI18_g44307_MAGBIO, MBI16_g29820_MAGBIO, MBI01_g43614_MAGBIO

Intramolecular oxidoreductase (3):
MBI07_g19311_MAGBIO, MBI14_g39543_MAGBIO, MBI19_g24362_MAGBIO

Intramolecular transferase (5):
MBI03_g15323_MAGBIO, MBI06_g27433_MAGBIO, MBI11_g02541_MAGBIO, MBI11_g46797_MAGBIO, MBI15_g05581_MAGBIO

Intramolecular lyase (1):
MBI02_g30885_MAGBIO

MapMan bin: Enzyme classification > EC_5 isomerases
Identifier: 50.5
Parent bin: Enzyme classification
Child terms with annotated genes: Enzyme classification > EC_5 isomerases > EC_5.1 racemase or epimerase (1); Enzyme classification > EC_5 isomerases > EC_5.2 cis-trans-isomerase (6); Enzyme classification > EC_5 isomerases > EC_5.3 intramolecular oxidoreductase (3); Enzyme classification > EC_5 isomerases > EC_5.4 intramolecular transferase (5); Enzyme classification > EC_5 isomerases > EC_5.5 intramolecular lyase (1)
